Pathway: Glycine, serine and threonine metabolism - Brevibacillus laterosporus
KEGG pathway blr00260
Organism: Brevibacillus laterosporus (Prokaryotes > Bacteria > Bacilli > Brevibacillus)
The steps and any description are KEGG's general ones. This genome's genes are matched to them by orthology.
Class: Metabolism > Amino acid metabolism

## Threonine biosynthesis, aspartate => homoserine => threonine (module M00018, complete in this genome)
1) L-Aspartate => 4-Phospho-L-aspartate. ATP + L-Aspartate <=> ADP + 4-Phospho-L-aspartate (R00480, EC 2.7.2.4). Catalysed by aspartate kinase: BRLA_c011680, BRLA_c032410, BRLA_c045030.
2) 4-Phospho-L-aspartate => L-Aspartate 4-semialdehyde. L-Aspartate 4-semialdehyde + Orthophosphate + NADP+ <=> 4-Phospho-L-aspartate + NADPH + H+ (R02291, EC 1.2.1.11). Catalysed by aspartate-semialdehyde dehydrogenase: BRLA_c032420.
3) L-Aspartate 4-semialdehyde <=> L-Homoserine. L-Homoserine + NAD+ <=> L-Aspartate 4-semialdehyde + NADH + H+ (R01773, EC 1.1.1.3). Catalysed by homoserine dehydrogenase: BRLA_c012620. Alternatively: L-Homoserine + NADP+ <=> L-Aspartate 4-semialdehyde + NADPH + H+ (R01775, EC 1.1.1.3). Catalysed by homoserine dehydrogenase: BRLA_c012620.
4) L-Homoserine => O-Phospho-L-homoserine. ATP + L-Homoserine <=> ADP + O-Phospho-L-homoserine (R01771, EC 2.7.1.39). Catalysed by homoserine kinase: BRLA_c012640.
5) O-Phospho-L-homoserine => L-Threonine. O-Phospho-L-homoserine + H2O <=> L-Threonine + Orthophosphate (R01466, EC 4.2.3.1). Catalysed by threonine synthase: BRLA_c012630.

## Glycine cleavage system (module M00621, complete in this genome)
1) Glycine + Lipoylprotein <=> [Protein]-S8-aminomethyldihydrolipoyllysine + CO2 (R03425, EC 1.4.4.2). Catalysed by glycine cleavage system P protein (glycine dehydrogenase) subunit 1: BRLA_c016000; glycine cleavage system P protein (glycine dehydrogenase) subunit 2: BRLA_c016010.
2) [Protein]-S8-aminomethyldihydrolipoyllysine + Tetrahydrofolate <=> Dihydrolipoylprotein + 5,10-Methylenetetrahydrofolate + Ammonia (R04125, EC 2.1.2.10). Catalysed by glycine cleavage system T protein (aminomethyltransferase): BRLA_c015990.
3) Dihydrolipoylprotein => Lipoylprotein. Dihydrolipoylprotein + NAD+ <=> Lipoylprotein + NADH + H+ (R03815, EC 1.8.1.4). Catalysed by dihydrolipoyl dehydrogenase: BRLA_c017230, BRLA_c019060, BRLA_c029030.
4) From the substrate of step 2: Glycine + Tetrahydrofolate => Ammonia + 5,10-Methylenetetrahydrofolate. Glycine + Tetrahydrofolate + NAD+ <=> 5,10-Methylenetetrahydrofolate + Ammonia + CO2 + NADH + H+ (R01221, EC 1.4.1.27). Catalysed by glycine cleavage system P protein (glycine dehydrogenase) subunit 1: BRLA_c016000; glycine cleavage system P protein (glycine dehydrogenase) subunit 2: BRLA_c016010; dihydrolipoyl dehydrogenase: BRLA_c017230, BRLA_c019060, BRLA_c029030; glycine cleavage system T protein (aminomethyltransferase): BRLA_c015990; glycine cleavage system H protein: gcvH (BRLA_c041690).

## Further reactions
L-Aspartate 4-semialdehyde => L-2,4-Diaminobutanoate. L-Glutamate + L-Aspartate 4-semialdehyde <=> 2-Oxoglutarate + L-2,4-Diaminobutanoate (R06977, EC 2.6.1.76). Catalysed by diaminobutyrate-2-oxoglutarate transaminase: BRLA_c026490.
Glycine <=> L-Serine. 5,10-Methylenetetrahydrofolate + Glycine + H2O <=> Tetrahydrofolate + L-Serine (R00945, EC 2.1.2.1). Catalysed by glycine hydroxymethyltransferase: BRLA_c044450.
L-Serine => Pyruvate. L-Serine <=> Pyruvate + Ammonia (R00220, EC 4.3.1.17, 4.3.1.19). Catalysed by L-serine dehydratase: BRLA_c010490, BRLA_c033930, BRLA_c033940; threonine dehydratase: BRLA_c006200.
3-Phospho-D-glycerate <=> 3-Phosphonooxypyruvate. 3-Phospho-D-glycerate + NAD+ <=> 3-Phosphonooxypyruvate + NADH + H+ (R01513, EC 1.1.1.95). Catalysed by D-3-phosphoglycerate dehydrogenase / 2-oxoglutarate reductase: BRLA_c018540.
L-Cystathionine <=> L-Cysteine. L-Cystathionine + H2O <=> L-Cysteine + Ammonia + 2-Oxobutanoate (R01001, EC 4.4.1.1). Catalysed by cystathionine gamma-lyase / homocysteine desulfhydrase: BRLA_c040910.
Glycine <=> L-2-Amino-3-oxobutanoic acid. Acetyl-CoA + Glycine <=> CoA + L-2-Amino-3-oxobutanoic acid (R00371, EC 2.3.1.29). Catalysed by glycine C-acetyltransferase: BRLA_c009350.
Glycine <=> Glyoxylate. Glycine + 2-Oxoglutarate <=> Glyoxylate + L-Glutamate (R00372, EC 2.6.1.44). Catalysed by alanine-glyoxylate transaminase / (R)-3-amino-2-methylpropionate-pyruvate transaminase: BRLA_c010740.
L-Threonine => 2-Oxobutanoate. L-Threonine <=> 2-Oxobutanoate + Ammonia (R00996, EC 4.3.1.19). Catalysed by threonine dehydratase: BRLA_c006200.
L-Serine <=> D-Serine (R00589, EC 5.1.1.10). Catalysed by amino-acid racemase: BRLA_c006900.
L-Serine => Phosphatidylserine. CDP-diacylglycerol + L-Serine <=> CMP + Phosphatidylserine (R01800, EC 2.7.8.8). Catalysed by CDP-diacylglycerol---serine O-phosphatidyltransferase: pssA (BRLA_c001490).
L-Serine => L-Tryptophan. L-Serine + Indoleglycerol phosphate <=> L-Tryptophan + D-Glyceraldehyde 3-phosphate + H2O (R02722, EC 4.2.1.20). Catalysed by tryptophan synthase alpha chain: BRLA_c019270; tryptophan synthase beta chain: BRLA_c019260.
D-Glycerate => 2-Phospho-D-glycerate. D-Glycerate + ATP <=> 2-Phospho-D-glycerate + ADP (R08572, EC 2.7.1.165). Catalysed by glycerate 2-kinase: BRLA_c038120.
2-Phospho-D-glycerate <=> 3-Phospho-D-glycerate (R01518, EC 5.4.2.11, 5.4.2.12). Catalysed by 2,3-bisphosphoglycerate-dependent phosphoglycerate mutase: BRLA_c026320; 2,3-bisphosphoglycerate-independent phosphoglycerate mutase: BRLA_c042990; 2,3-bisphosphoglycerate-dependent phosphoglycerate mutase: BRLA_c039000.

## Modules complete in this genome
Threonine biosynthesis, aspartate => homoserine => threonine (M00018)
Glycine cleavage system (M00621)
